Organism: Murinocardiopsis flavida. Proteins placed by automatic annotation (unreviewed entries).

Sub-pathway: protein N(6)-(lipoyl)lysine from octanoyl-[acyl-carrier-protein]
Step 1 of 2: lipoyl(octanoyl) transferase (EC 2.3.1.181). Genes: lipB (CLV63_12267, A0A2P8CZZ2)
  octanoyl-[ACP] + L-lysyl-[protein] = N(6)-octanoyl-L-lysyl-[protein] + holo-[ACP] + H(+) [RHEA:17665]
Step 2 of 2: lipoyl synthase (EC 2.8.1.8). Genes: lipA (CLV63_12266, A0A2P8CZZ9)
  [[Fe-S] cluster scaffold protein carrying a second [4Fe-4S](2+) cluster] + N(6)-octanoyl-L-lysyl-[protein] + 2 oxidized [2Fe-2S]-[ferredoxin] + 2 S-adenosyl-L-methionine + 4 H(+) = [[Fe-S] cluster scaffold protein] + N(6)-[(R)-dihydrolipoyl]-L-lysyl-[protein] + 4 Fe(3+) + 2 hydrogen sulfide + 2 5'-deoxyadenosine + 2 L-methionine + 2 reduced [2Fe-2S]-[ferredoxin] [RHEA:16585]

Pathway: protein lipoylation via endogenous pathway (protein modification) in Murinocardiopsis flavida.
